MapMan bin: Cellular respiration > oxidative phosphorylation > NADH dehydrogenase complex > non-core modules > component P2
Species: Sequoiadendron giganteum
Database: MapMan bin assignment (PLAZA 5.0)
Identifier: 2.4.1.4.9
Parent bin: Cellular respiration > oxidative phosphorylation > NADH dehydrogenase complex > non-core modules

Genes assigned to this bin (1):
- SEGI_07969
